# Steroid degradation - Hoyosella subflava
KEGG pathway asd00984
Organism: Hoyosella subflava (Prokaryotes > Bacteria > Actinomycetota > Hoyosella)
The steps and any description are KEGG's general ones. This genome's genes are matched to them by orthology.
Class: Metabolism > Xenobiotics biodegradation and metabolism

[Reactions]
* Cholesterol => Cholest-4-en-3-one. Cholesterol + Oxygen <=> Cholest-4-en-3-one + Hydrogen peroxide (R01459, EC 1.1.3.6). Catalysed by cholesterol oxidase: AS9A_0721, AS9A_2383, AS9A_4029.
* Cholest-4-en-3-one => Delta4-Dafachronic acid. Cholest-4-en-3-one + 6 Reduced ferredoxin + 6 H+ + 3 Oxygen <=> Delta4-Dafachronic acid + 6 Oxidized ferredoxin + 4 H2O (R11357, EC 1.14.15.29). Catalysed by cholest-4-en-3-one 26-monooxygenase: AS9A_0965.
* Androstenedione => Androsta-1,4-diene-3,17-dione. Androstenedione + Acceptor <=> Androsta-1,4-diene-3,17-dione + Reduced acceptor (R09884, EC 1.3.99.4). Catalysed by 3-oxosteroid 1-dehydrogenase: AS9A_0160, kstD3 (AS9A_0923).
* Androsta-1,4-diene-3,17-dione => 9alpha-Hydroxyandrosta-1,4-diene-3,17-dione. Androsta-1,4-diene-3,17-dione + 2 Reduced ferredoxin + 2 H+ + Oxygen <=> 9alpha-Hydroxyandrosta-1,4-diene-3,17-dione + 2 Oxidized ferredoxin + H2O (R09860, EC 1.14.15.30). Catalysed by 3-ketosteroid 9alpha-monooxygenase subunit A: kshA (AS9A_0922); 3-ketosteroid 9alpha-monooxygenase subunit B: AS9A_0920, AS9A_2419.
* 3-Hydroxy-9,10-secoandrosta-1,3,5(10)-triene-9,17-dione => 3,4-Dihydroxy-9,10-secoandrosta-1,3,5(10)-triene-9,17-dione. 3-Hydroxy-9,10-secoandrosta-1,3,5(10)-triene-9,17-dione + Reduced FMN + Oxygen <=> 3,4-Dihydroxy-9,10-secoandrosta-1,3,5(10)-triene-9,17-dione + FMN + H2O (R09819, EC 1.14.14.12). Catalysed by 3-hydroxy-9,10-secoandrosta-1,3,5(10)-triene-9,17-dione monooxygenase: AS9A_0924; 3-hydroxy-9,10-secoandrosta-1,3,5(10)-triene-9,17-dione monooxygenase reductase component: AS9A_0927.
* 3,4-Dihydroxy-9,10-secoandrosta-1,3,5(10)-triene-9,17-dione => 3-Hydroxy-5,9,17-trioxo-4,5:9,10-disecoandrosta-1(10),2-dien-4-oate. 3,4-Dihydroxy-9,10-secoandrosta-1,3,5(10)-triene-9,17-dione + Oxygen <=> 3-Hydroxy-5,9,17-trioxo-4,5:9,10-disecoandrosta-1(10),2-dien-4-oate (R04597, EC 1.13.11.25). Catalysed by 3,4-dihydroxy-9,10-secoandrosta-1,3,5(10)-triene-9,17-dione 4,5-dioxygenase: AS9A_0926.
* 3-Hydroxy-5,9,17-trioxo-4,5:9,10-disecoandrosta-1(10),2-dien-4-oate => 3-[(3aS,4S,7aS)-7a-Methyl-1,5-dioxo-octahydro-1H-inden-4-yl]propanoate. 3-Hydroxy-5,9,17-trioxo-4,5:9,10-disecoandrosta-1(10),2-dien-4-oate + H2O <=> 3-[(3aS,4S,7aS)-7a-Methyl-1,5-dioxo-octahydro-1H-inden-4-yl]propanoate + (2Z,4Z)-2-Hydroxyhexa-2,4-dienoate (R09883, EC 3.7.1.17). Catalysed by 4,5:9,10-diseco-3-hydroxy-5,9,17-trioxoandrosta-1(10),2-diene-4-oate hydrolase: mhpC (AS9A_0925).
* 3-[(3aS,4S,7aS)-7a-Methyl-1,5-dioxo-octahydro-1H-inden-4-yl]propanoate => 3-[(3aS,4S,7aS)-7a-Methyl-1,5-dioxo-octahydro-1H-inden-4-yl]propanoyl-CoA. ATP + 3-[(3aS,4S,7aS)-7a-Methyl-1,5-dioxo-octahydro-1H-inden-4-yl]propanoate + CoA <=> AMP + Diphosphate + 3-[(3aS,4S,7aS)-7a-Methyl-1,5-dioxo-octahydro-1H-inden-4-yl]propanoyl-CoA (R10769, EC 6.2.1.41). Catalysed by HIP---CoA ligase: AS9A_0944.
* 3-[(3aS,4S,7aS)-7a-Methyl-1,5-dioxo-octahydro-1H-inden-4-yl]propanoyl-CoA <=> 3-[(3aS,4S,5R,7aS)-5-Hydroxy-7a-methyl-1-oxooctahydro-1H-inden-4-yl]propanoyl-CoA (R13475, EC 1.1.-.-). Catalysed by hydroxylacyl dehydrogenase: AS9A_0946.
* 3-[(3aS,4S,5R,7aS)-5-Hydroxy-7a-methyl-1-oxooctahydro-1H-inden-4-yl]propanoyl-CoA => (2E)-3-[(3aS,4S,5R,7aS)-5-Hydroxy-7a-methyl-1-oxooctahydro-1H-inden-4-yl]prop-2-enoyl-CoA. 3-[(3aS,4S,5R,7aS)-5-Hydroxy-7a-methyl-1-oxooctahydro-1H-inden-4-yl]propanoyl-CoA + Acceptor <=> (2E)-3-[(3aS,4S,5R,7aS)-5-Hydroxy-7a-methyl-1-oxooctahydro-1H-inden-4-yl]prop-2-enoyl-CoA + Reduced acceptor (R13476, EC 1.3.99.-). Catalysed by 5OH-HIP-CoA dehydrogenase: AS9A_0945.
* (2E)-3-[(3aS,4S,5R,7aS)-5-Hydroxy-7a-methyl-1-oxooctahydro-1H-inden-4-yl]prop-2-enoyl-CoA => 3-[(3aS,4S,5R,7aS)-5-Hydroxy-7a-methyl-1-oxooctahydro-1H-inden-4-yl]-3-hydroxypropanoyl-CoA. (2E)-3-[(3aS,4S,5R,7aS)-5-Hydroxy-7a-methyl-1-oxooctahydro-1H-inden-4-yl]prop-2-enoyl-CoA + H2O <=> 3-[(3aS,4S,5R,7aS)-5-Hydroxy-7a-methyl-1-oxooctahydro-1H-inden-4-yl]-3-hydroxypropanoyl-CoA (R13477, EC 4.2.1.-). Catalysed by enoyl-CoA hydratase: AS9A_2956.
* 3-[(3aS,4S,5R,7aS)-5-Hydroxy-7a-methyl-1-oxooctahydro-1H-inden-4-yl]-3-hydroxypropanoyl-CoA <=> 3-[(3aS,4S,5R,7aS)-5-Hydroxy-7a-methyl-1-oxooctahydro-1H-inden-4-yl]-3-oxopropanoyl-CoA (R13478). Catalysed by 3-hydroxyl acyl-CoA dehydrogenase: AS9A_0960.
* 3-[(3aS,4S,5R,7aS)-5-Hydroxy-7a-methyl-1-oxooctahydro-1H-inden-4-yl]-3-oxopropanoyl-CoA => Acetyl-CoA + (3aS,4S,5R,7aS)-5-Hydroxy-7a-methyl-1-oxooctahydro-1H-indene-4-carboxyl-CoA. 3-[(3aS,4S,5R,7aS)-5-Hydroxy-7a-methyl-1-oxooctahydro-1H-inden-4-yl]-3-oxopropanoyl-CoA + CoA <=> (3aS,4S,5R,7aS)-5-Hydroxy-7a-methyl-1-oxooctahydro-1H-indene-4-carboxyl-CoA + Acetyl-CoA (R13479, EC 2.3.1.16). Catalysed by acetyl-CoA acyltransferase: AS9A_0934, AS9A_0948, AS9A_0964, AS9A_2201, AS9A_4001.
* (3aS,4S,5R,7aS)-5-Hydroxy-7a-methyl-1-oxooctahydro-1H-indene-4-carboxyl-CoA <=> (7aS)-7a-Methyl-1,5-dioxo-2,3,5,6,7,7a-hexahydro-1H-indene-4-carboxyl-CoA (R13480). Catalysed by hydroxylacyl dehydrogenase: AS9A_0946; acyl-CoA dehydrogenase: AS9A_0955.
* (7aS)-7a-Methyl-1,5-dioxo-2,3,5,6,7,7a-hexahydro-1H-indene-4-carboxyl-CoA => (3R)-2-(2-carboxyethyl)-3-methyl-6-oxocyclohex-1-ene-1-carboxyl-CoA. (7aS)-7a-Methyl-1,5-dioxo-2,3,5,6,7,7a-hexahydro-1H-indene-4-carboxyl-CoA + H2O <=> (3R)-2-(2-carboxyethyl)-3-methyl-6-oxocyclohex-1-ene-1-carboxyl-CoA (R13481, EC 4.1.-.-). Catalysed by HIEC-CoA hydrolase: AS9A_0958.
* (3R)-2-(2-carboxyethyl)-3-methyl-6-oxocyclohex-1-ene-1-carboxyl-CoA => 9-Carboxy-6-methyl-3,7-dioxononanoyl-CoA. (3R)-2-(2-carboxyethyl)-3-methyl-6-oxocyclohex-1-ene-1-carboxyl-CoA + H2O <=> 9-Carboxy-6-methyl-3,7-dioxononanoyl-CoA (R13482, EC 4.1.-.-). Catalysed by COCHEA-CoA hydrolase alpha subunit: AS9A_0957; COCHEA-CoA hydrolase beta subunit: AS9A_0956.
* 9-Carboxy-6-methyl-3,7-dioxononanoyl-CoA => Acetyl-CoA + 7-Carboxy-4-methyl-5-oxoheptanoyl-CoA. 9-Carboxy-6-methyl-3,7-dioxononanoyl-CoA + CoA <=> 7-Carboxy-4-methyl-5-oxoheptanoyl-CoA + Acetyl-CoA (R13483, EC 2.3.1.16). Catalysed by acetyl-CoA acyltransferase: AS9A_0934, AS9A_0948, AS9A_0964, AS9A_2201, AS9A_4001.
* 7-Carboxy-4-methyl-5-oxoheptanoyl-CoA => (2E)-7-Carboxy-4-methyl-5-oxohept-2-enoyl-CoA. 7-Carboxy-4-methyl-5-oxoheptanoyl-CoA + Acceptor <=> (2E)-7-Carboxy-4-methyl-5-oxohept-2-enoyl-CoA + Reduced acceptor (R13484, EC 1.3.99.-). Catalysed by acyl-CoA dehydrogenase: AS9A_0942; acyl-CoA dehydrogenase: AS9A_0941.
* (2E)-7-Carboxy-4-methyl-5-oxohept-2-enoyl-CoA => 7-Carboxy-3-hydroxy-4-methyl-5-oxoheptanoyl-CoA. (2E)-7-Carboxy-4-methyl-5-oxohept-2-enoyl-CoA + H2O <=> 7-Carboxy-3-hydroxy-4-methyl-5-oxoheptanoyl-CoA (R13485, EC 4.2.1.-). Catalysed by enoyl-CoA hydratase: AS9A_0943.
* Delta4-Dafachronic acid => (25S)-3-Oxocholest-4-en-26-oyl-CoA. ATP + Delta4-Dafachronic acid + CoA <=> AMP + Diphosphate + (25S)-3-Oxocholest-4-en-26-oyl-CoA (R10770, EC 6.2.1.42). Catalysed by 3-oxocholest-4-en-26-oate---CoA ligase: AS9A_0991.
* (25S)-3-Oxocholest-4-en-26-oyl-CoA => 3-Oxocholest-4,24-dien-26-oyl-CoA. (25S)-3-Oxocholest-4-en-26-oyl-CoA + Acceptor <=> 3-Oxocholest-4,24-dien-26-oyl-CoA + Reduced acceptor (R13463, EC 1.3.99.-). Catalysed by 3-oxocholest-4-en-26-oyl-CoA dehydrogenase alpha subunit: AS9A_1014; 3-oxocholest-4-en-26-oyl-CoA dehydrogenase beta subunit: AS9A_1013.
* (25R)-3-Oxocholest-4-en-26-oate => (25R)-3-Oxocholest-4-en-26-oyl-CoA. (25R)-3-Oxocholest-4-en-26-oate + ATP + CoA <=> (25R)-3-Oxocholest-4-en-26-oyl-CoA + AMP + Diphosphate (R13461, EC 6.2.1.42). Catalysed by 3-oxocholest-4-en-26-oate---CoA ligase: AS9A_0991.
* (25R)-3-Oxocholest-4-en-26-oyl-CoA <=> (25S)-3-Oxocholest-4-en-26-oyl-CoA (R13462, EC 5.1.99.4). Catalysed by alpha-methylacyl-CoA racemase: AS9A_0389.
* 5-Androstene-3,17-dione <=> Androstenedione (R09955, EC 5.3.3.1). Catalysed by steroid Delta-isomerase: AS9A_0954, AS9A_0994.
* 3,24-Dioxocholest-4-en-26-oyl-CoA => Propanoyl-CoA + 3-Oxochol-4-en-24-oyl-CoA. 3,24-Dioxocholest-4-en-26-oyl-CoA + CoA <=> 3-Oxochol-4-en-24-oyl-CoA + Propanoyl-CoA (R13467, EC 2.3.1.16). Catalysed by acetyl-CoA acyltransferase: AS9A_0934, AS9A_0948, AS9A_0964, AS9A_2201, AS9A_4001.
* 3-Oxochol-4-en-24-oyl-CoA => 3-Oxochol-4,22-dien-24-oyl-CoA. 3-Oxochol-4-en-24-oyl-CoA + Acceptor <=> 3-Oxochol-4,22-dien-24-oyl-CoA + Reduced acceptor (R13468, EC 1.3.99.-). Catalysed by 3-oxochol-4-en-24-oyl-CoA dehydrogenase: AS9A_0902.
* 3-Oxochol-4,22-dien-24-oyl-CoA => (22S)-Hydroxy-3-oxochol-4-en-24-oyl-CoA. 3-Oxochol-4,22-dien-24-oyl-CoA + H2O <=> (22S)-Hydroxy-3-oxochol-4-en-24-oyl-CoA (R13469). Catalysed by 3-oxochol-4,22-dien-24-oyl-CoA hydratase (S-form): AS9A_0918.
* (22S)-Hydroxy-3-oxochol-4-en-24-oyl-CoA => 3,22-Dioxochol-4-en-24-oyl-CoA. (22S)-Hydroxy-3-oxochol-4-en-24-oyl-CoA + NAD+ <=> 3,22-Dioxochol-4-en-24-oyl-CoA + NADH + H+ (R13470, EC 1.1.1.-). Catalysed by (22S)-hydroxy-3-oxochol-4-en-24-oyl-CoA dehydrogenase: AS9A_1015.
* 3,22-Dioxochol-4-en-24-oyl-CoA => Acetyl-CoA + 3-Oxopregnene-20-carboxyl-CoA. 3,22-Dioxochol-4-en-24-oyl-CoA + CoA <=> 3-Oxopregnene-20-carboxyl-CoA + Acetyl-CoA (R13471, EC 2.3.1.16). Catalysed by acetyl-CoA acyltransferase: AS9A_0934, AS9A_0948, AS9A_0964, AS9A_2201, AS9A_4001.
* 3-Oxopregnene-20-carboxyl-CoA => 3-Oxo-4,17-pregnadiene-20-carboxyl-CoA. 3-Oxopregnene-20-carboxyl-CoA + Acceptor <=> 3-Oxo-4,17-pregnadiene-20-carboxyl-CoA + Reduced acceptor (R13472). Catalysed by 3-oxo-4-pregnene-20-carboxyl-CoA dehydrogenase alpha subunit: AS9A_0905; 3-oxo-4-pregnene-20-carboxyl-CoA dehydrogenase beta subunit: AS9A_0907.
* 3-Oxo-4,17-pregnadiene-20-carboxyl-CoA => 17-Hydroxy-3-oxo-4-pregnene-20-carboxyl-CoA. 3-Oxo-4,17-pregnadiene-20-carboxyl-CoA + H2O <=> 17-Hydroxy-3-oxo-4-pregnene-20-carboxyl-CoA (R13473, EC 4.2.1.-). Catalysed by 3-oxo-4,17-pregnadiene-20-carboxyl-CoA hydratase alpha subunit: AS9A_0908; 3-oxo-4,17-pregnadiene-20-carboxyl-CoA hydratase beta subunit: AS9A_0909.
* 17-Hydroxy-3-oxo-4-pregnene-20-carboxyl-CoA => Propanoyl-CoA + Androstenedione. 17-Hydroxy-3-oxo-4-pregnene-20-carboxyl-CoA <=> Androstenedione + Propanoyl-CoA (R13474, EC 4.1.3.-). Catalysed by 17-hydroxy-3-oxo-4-pregnene-20-carboxyl-CoA lyase: AS9A_0910.

[Compounds on the reference map, across all species]
Cholesterol; Androstenedione; Testosterone; Cholest-4-en-3-one; 5alpha-Androstane-3,17-dione; Dehydroepiandrosterone; 3,4-Dihydroxy-9,10-secoandrosta-1,3,5(10)-triene-9,17-dione; 3-Hydroxy-5,9,17-trioxo-4,5:9,10-disecoandrosta-1(10),2-dien-4-oate; Epiandrosterone; 2-Hydroxy-cis-hex-2,4-dienoate; 9alpha-Hydroxyandrosta-1,4-diene-3,17-dione; 3-Hydroxy-9,10-secoandrosta-1,3,5(10)-triene-9,17-dione; Androsta-1,4-diene-3,17-dione; 3-[(3aS,4S,7aS)-7a-Methyl-1,5-dioxo-octahydro-1H-inden-4-yl]propanoate; 5-Androstene-3,17-dione; 3-[(3aS,4S,7aS)-7a-Methyl-1,5-dioxo-octahydro-1H-inden-4-yl]propanoyl-CoA; (25R)-3-Oxocholest-4-en-26-oate; Delta4-Dafachronic acid

[Related pathways]
* Xylene degradation
